RNA biosynthesis > RNA polymerase II-dependent transcription > transcription co-activation > TFIId complex > component TAF7
Beta vulgaris subsp. vulgaris, MapMan bin assignment (MapMan store resource 534)

Identifier: 15.3.4.2.5
Parent bin: RNA biosynthesis > RNA polymerase II-dependent transcription > transcription co-activation > TFIId complex

Genes assigned to this bin (1):
- bv4_078640_isux
